MapMan bin: RNA biosynthesis > transcriptional regulation > C2C2 transcription factor superfamily > GATA trancription factor families > transcription factor (C-GATA)
Species: Spirodela polyrhiza
Database: MapMan bin assignment (PLAZA 5.0)
Identifier: 15.5.1.3.2
Parent bin: RNA biosynthesis > transcriptional regulation > C2C2 transcription factor superfamily > GATA trancription factor families

Genes assigned to this bin (3):
- Spipo0G0060800
- Spipo10G0007900
- Spipo0G0060600
